Non-phosphorylated Entner-Doudoroff pathway in Thermosulfidibacter takaii ABI70S6

Genome GCF_001547735.1 (Aquificota); 3 of 11 orthologous groups present.

- Gdh, Glucose 1-dehydrogenase (COG1063; EC 1.1.1.47): AXH83_RS03055 (WP_068549334.1, 336 aa)
  (1) D-glucose + NADP(+) = D-glucono-1,5-lactone + NADPH + H(+). (2) D-glucose + NAD(+) = D-glucono-1,5-lactone + NADH + H(+)
- Gnl, Gluconolactonase (COG3386; EC 3.1.1.17): AXH83_RS01105 (WP_068548855.1, 357 aa), AXH83_RS06570 (WP_068550039.1, 550 aa)
  D-glucono-1,5-lactone + H2O = D-gluconate + H(+)
- GntF, Gluconate kinase (COG1070; EC 2.7.1.12): AXH83_RS01820 (WP_068549086.1, 513 aa)
  D-gluconate + ATP = 6-phospho-D-gluconate + ADP + H(+)
Not found in this genome: Gld (COG2303), GntK (COG3265), Gad (COG4948), CutA (COG1529), CutB (COG1319), CutC (COG2080), GckA (COG2379), GarK (COG1929)
